L-methionine biosynthesis via salvage pathway in Trichuris trichiura

Class: Amino-acid biosynthesis. Proteins placed by automatic annotation (unreviewed entries).

Sub-pathway: L-methionine from S-methyl-5-thio-alpha-D-ribose 1-phosphate
Step 1 of 6: S-methyl-5-thioribose-1-phosphate isomerase (EC 5.3.1.23). Genes: TTRE_0000501501 (A0A077ZAX0)
  5-(methylsulfanyl)-alpha-D-ribose 1-phosphate = 5-(methylsulfanyl)-D-ribulose 1-phosphate [RHEA:19989]
